Organism: Solanum tuberosum
Source: MapMan bin assignment (PLAZA 5.0)

Coat protein I (COPI) coatomer machinery (12):
LOC102583052, LOC102583032, LOC102582145, LOC102599693, PGSC0003DMG400028615, LOC102581548, LOC102591694, LOC102588907, PGSC0003DMG401021320, LOC102585088, LOC102582432, LOC102580399

Protein cargo receptor activities (9):
LOC102584852, LOC102585739, LOC102590853, LOC102596589, LOC102600051, LOC102604511, LOC102605906, LOC102606188, PGSC0003DMG401000927

Tethering (12):
- PGSC0003DMG402031089
- LOC102605518 (conserved oligomeric Golgi complex subunit 4)
- LOC102586454 (RINT1-like protein MAG2)
- LOC102589293 (conserved oligomeric Golgi complex subunit 1)
- LOC102585888 (centromere/kinetochore protein zw10 homolog)
- PGSC0003DMG400001956
- LOC102579290 (conserved oligomeric Golgi complex subunit 8)
- LOC102584550 (sec1 family domain-containing protein MIP3)
- PGSC0003DMG400026759
- LOC102600086 (conserved oligomeric Golgi complex subunit 5)
- LOC102588931 (conserved oligomeric Golgi complex subunit 2)
- LOC102596472 (conserved oligomeric Golgi complex subunit 7)

MapMan bin: Vesicle trafficking > Golgi-ER retrograde trafficking
Identifier: 22.2
Parent bin: Vesicle trafficking
Child terms with annotated genes: Vesicle trafficking > Golgi-ER retrograde trafficking > Coat protein I (COPI) coatomer machinery (12); Vesicle trafficking > Golgi-ER retrograde trafficking > protein cargo receptor activities (9); Vesicle trafficking > Golgi-ER retrograde trafficking > vesicle tethering (12)
